# Chlorocyclohexane and chlorobenzene degradation - Candidatus Sodalis pierantonii
KEGG pathway pes00361
Organism: Candidatus Sodalis pierantonii (Prokaryotes > Bacteria > Enterobacteria > Sodalis)
Derived from the reference map by orthology, which does not show that the pathway is active here.
Class: Metabolism > Xenobiotics biodegradation and metabolism

[Reactions]
- 2,5-Dichloro-carboxymethylenebut-2-en-4-olide => 2,5-Dichloro-4-oxohex-2-enedioate. 2,5-Dichloro-carboxymethylenebut-2-en-4-olide + H2O <=> 2,5-Dichloro-4-oxohex-2-enedioate (R06835, EC 3.1.1.45). Catalysed by carboxymethylenebutenolidase: ysgA (SOPEG_3623).
- cis-2-Chloro-4-carboxymethylenebut-2-en-1,4-olide => 2-Chloromaleylacetate. cis-2-Chloro-4-carboxymethylenebut-2-en-1,4-olide + H2O <=> 2-Chloromaleylacetate (R05511, EC 3.1.1.45). Catalysed by carboxymethylenebutenolidase: ysgA.
- trans-4-Carboxymethylenebut-2-en-4-olide => 2-Maleylacetate. trans-4-Carboxymethylenebut-2-en-4-olide + H2O <=> 2-Maleylacetate (R06838, EC 3.1.1.45). Catalysed by carboxymethylenebutenolidase: ysgA.
- cis-4-Carboxymethylenebut-2-en-4-olide => 2-Maleylacetate. cis-4-Carboxymethylenebut-2-en-4-olide + H2O <=> 2-Maleylacetate (R03893, EC 3.1.1.45). Catalysed by carboxymethylenebutenolidase: ysgA.
- Protoanemonin => cis-Acetylacrylate. Protoanemonin + H2O <=> cis-Acetylacrylate (R05510, EC 3.1.1.45). Catalysed by carboxymethylenebutenolidase: ysgA.
- 2,3,5-Trichlorodienelactone => 2,3,5-Trichloromaleylacetate. 2,3,5-Trichlorodienelactone + H2O <=> 2,3,5-Trichloromaleylacetate (R09136, EC 3.1.1.45). Catalysed by carboxymethylenebutenolidase: ysgA.
